Hydrogen sulfide biosynthesis in Billgrantia montanilacus

Class: Sulfur metabolism. Proteins placed by automatic annotation (unreviewed entries).

Sub-pathway: sulfite from sulfate
Step 1 of 3: sulfate adenylyltransferase (EC 2.7.7.4). Genes: cysD (DU505_10065, A0A368U2P1), cysD (DU505_01990, A0A368U3Z5), cysN (DU505_01995, A0A368U4T0)
  sulfate + ATP + H(+) = adenosine 5'-phosphosulfate + diphosphate [RHEA:18133]
Step 1 of 3: sulfate adenylyltransferase (EC 2.7.7.4); adenylyl-sulfate kinase (EC 2.7.1.25). Genes: cysN (DU505_10060, A0A368TZY9)
  sulfate + ATP + H(+) = adenosine 5'-phosphosulfate + diphosphate [RHEA:18133]
  adenosine 5'-phosphosulfate + ATP = 3'-phosphoadenylyl sulfate + ADP + H(+) [RHEA:24152]
